Folate biosynthesis - Methylophaga thalassica
KEGG pathway mtha00790
Organism: Methylophaga thalassica (Prokaryotes > Bacteria > other Gammaproteobacteria > Methylophaga)
Derived from the reference map by orthology, which does not show that the pathway is active here.
Class: Metabolism > Metabolism of cofactors and vitamins

PreQ1 biosynthesis, GTP => 7-Aminomethyl-7-deazaguanine (module M00988, complete in this genome)
1. GTP => Formamidopyrimidine nucleoside triphosphate. GTP + H2O <=> Formamidopyrimidine nucleoside triphosphate (R00428, EC 3.5.4.16). Catalysed by GTP cyclohydrolase IB: folE2 (VSX76_06010), folE2 (VSX76_14030).
2. Formamidopyrimidine nucleoside triphosphate => 2,5-Diaminopyrimidine nucleoside triphosphate. Formamidopyrimidine nucleoside triphosphate + H2O <=> 2,5-Diaminopyrimidine nucleoside triphosphate + Formate (R05046, EC 3.5.4.16). Catalysed by GTP cyclohydrolase IB: folE2.
3. 2,5-Diaminopyrimidine nucleoside triphosphate <=> 2,5-Diamino-6-(5'-triphosphoryl-3',4'-trihydroxy-2'-oxopentyl)-amino-4-oxopyrimidine (R05048, EC 3.5.4.16). Catalysed by GTP cyclohydrolase IB: folE2.
4. 2,5-Diamino-6-(5'-triphosphoryl-3',4'-trihydroxy-2'-oxopentyl)-amino-4-oxopyrimidine => 7,8-Dihydroneopterin 3'-triphosphate. 7,8-Dihydroneopterin 3'-triphosphate + H2O <=> 2,5-Diamino-6-(5'-triphosphoryl-3',4'-trihydroxy-2'-oxopentyl)-amino-4-oxopyrimidine (R04639, EC 3.5.4.16). Catalysed by GTP cyclohydrolase IB: folE2.
5. 7,8-Dihydroneopterin 3'-triphosphate => 6-Carboxy-5,6,7,8-tetrahydropterin. 7,8-Dihydroneopterin 3'-triphosphate + H2O <=> 6-Carboxy-5,6,7,8-tetrahydropterin + Acetaldehyde + Triphosphate (R09959, EC 4.1.2.50). Catalysed by 6-pyruvoyltetrahydropterin/6-carboxytetrahydropterin synthase: queD (VSX76_06015).
6. 6-Carboxy-5,6,7,8-tetrahydropterin => 7-Carboxy-7-carbaguanine. 6-Carboxy-5,6,7,8-tetrahydropterin <=> 7-Carboxy-7-carbaguanine + Ammonia (R10002, EC 4.3.99.3). Catalysed by 7-carboxy-7-deazaguanine synthase: queE (VSX76_15725).
7. 7-Carboxy-7-carbaguanine => 7-Cyano-7-carbaguanine. 2 ATP + Ammonia + 7-Carboxy-7-carbaguanine <=> 2 AMP + 2 Diphosphate + 7-Cyano-7-carbaguanine (R09978, EC 6.3.4.20). Catalysed by 7-cyano-7-deazaguanine synthase: queC (VSX76_15720).
8. 7-Cyano-7-carbaguanine => 7-Aminomethyl-7-carbaguanine. 7-Aminomethyl-7-carbaguanine + 2 NADP+ <=> 7-Cyano-7-carbaguanine + 2 NADPH + 2 H+ (R07605, EC 1.7.1.13). Catalysed by 7-cyano-7-deazaguanine reductase: queF (VSX76_10575).

Molybdenum cofactor biosynthesis, GTP => molybdenum cofactor (module M00880, complete in this genome)
1. GTP => (8S)-3',8-Cyclo-7,8-dihydroguanosine 5'-triphosphate. GTP + S-Adenosyl-L-methionine + Reduced acceptor <=> (8S)-3',8-Cyclo-7,8-dihydroguanosine 5'-triphosphate + 5'-Deoxyadenosine + L-Methionine + Acceptor (R09394, EC 4.1.99.22). Catalysed by GTP 3',8-cyclase: moaA (VSX76_08495).
2. (8S)-3',8-Cyclo-7,8-dihydroguanosine 5'-triphosphate => Precursor Z. (8S)-3',8-Cyclo-7,8-dihydroguanosine 5'-triphosphate + H2O <=> Precursor Z + Diphosphate (R11372, EC 4.6.1.17). Catalysed by cyclic pyranopterin monophosphate synthase: moaC (VSX76_14740).
3. Precursor Z => Molybdopterin. Precursor Z + 2 Thiocarboxy-[sulfur-carrier protein] <=> Molybdopterin + 2 Sulfur-carrier protein (R09395, EC 2.8.1.12). Catalysed by molybdopterin synthase catalytic subunit: VSX76_14750.
4. Molybdopterin => Adenylated molybdopterin. ATP + Molybdopterin <=> Diphosphate + Adenylated molybdopterin (R09726, EC 2.7.7.75). Catalysed by molybdopterin adenylyltransferase: moaB (VSX76_05215).
5. Adenylated molybdopterin => Molybdoenzyme molybdenum cofactor. Adenylated molybdopterin + Molybdate <=> Molybdoenzyme molybdenum cofactor + AMP + H2O (R09735, EC 2.10.1.1). Catalysed by molybdopterin molybdotransferase: VSX76_05995.

Tetrahydrofolate biosynthesis, GTP => THF (module M00126, partly present)
1. GTP => Formamidopyrimidine nucleoside triphosphate. Reaction R00428 (folE2), as in step 1 of module M00988.
2. Formamidopyrimidine nucleoside triphosphate => 2,5-Diaminopyrimidine nucleoside triphosphate. Reaction R05046 (folE2), as in step 2 of module M00988.
3. 2,5-Diaminopyrimidine nucleoside triphosphate => 2,5-Diamino-6-(5'-triphosphoryl-3',4'-trihydroxy-2'-oxopentyl)-amino-4-oxopyrimidine. Reaction R05048 (folE2), as in step 3 of module M00988.
4. 2,5-Diamino-6-(5'-triphosphoryl-3',4'-trihydroxy-2'-oxopentyl)-amino-4-oxopyrimidine => 7,8-Dihydroneopterin 3'-triphosphate. Reaction R04639 (folE2), as in step 4 of module M00988.
5. 7,8-Dihydroneopterin 3'-triphosphate => Dihydroneopterin phosphate. Reaction R04638. No gene is listed for this step.
6. Dihydroneopterin phosphate => 7,8-Dihydroneopterin. Reaction R04621. No gene is listed for this step.
7. 7,8-Dihydroneopterin => 6-(Hydroxymethyl)-7,8-dihydropterin. 7,8-Dihydroneopterin <=> Glycolaldehyde + 6-(Hydroxymethyl)-7,8-dihydropterin (R03504, EC 4.1.2.25). Catalysed by 7,8-dihydroneopterin aldolase/epimerase/oxygenase: folB (VSX76_02955).
8. 6-(Hydroxymethyl)-7,8-dihydropterin => 6-Hydroxymethyl-7,8-dihydropterin diphosphate. ATP + 6-(Hydroxymethyl)-7,8-dihydropterin <=> AMP + 6-Hydroxymethyl-7,8-dihydropterin diphosphate (R03503, EC 2.7.6.3). Catalysed by 2-amino-4-hydroxy-6-hydroxymethyldihydropteridine diphosphokinase: folK (VSX76_02950), folK (VSX76_11845).
9. From the product of step 7: 6-(Hydroxymethyl)-7,8-dihydropterin => Dihydropteroate. 6-(Hydroxymethyl)-7,8-dihydropterin + 4-Aminobenzoate <=> Dihydropteroate + H2O (R03066, EC 2.5.1.15). Catalysed by dihydropteroate synthase: folP (VSX76_13405).
10. From the product of step 8: 6-Hydroxymethyl-7,8-dihydropterin diphosphate => Dihydropteroate. 6-Hydroxymethyl-7,8-dihydropterin diphosphate + 4-Aminobenzoate <=> Diphosphate + Dihydropteroate (R03067, EC 2.5.1.15). Catalysed by dihydropteroate synthase: folP.
11. Dihydropteroate => Dihydrofolate. ATP + Dihydropteroate + L-Glutamate <=> ADP + Orthophosphate + Dihydrofolate (R02237, EC 6.3.2.12, 6.3.2.17). Catalysed by dihydrofolate synthase / folylpolyglutamate synthase: folC (VSX76_08050).
12. Dihydrofolate <=> Tetrahydrofolate. Tetrahydrofolate + NAD+ <=> Dihydrofolate + NADH + H+ (R00936, EC 1.5.1.3). Catalysed by dihydrofolate reductase: folA (VSX76_02725); dihydromonapterin reductase / dihydrofolate reductase: VSX76_02945. Alternatively: Tetrahydrofolate + NADP+ <=> Dihydrofolate + NADPH + H+ (R00939, EC 1.5.1.3). Catalysed by dihydrofolate reductase: folA; dihydromonapterin reductase / dihydrofolate reductase: VSX76_02945.

Further reactions
  GTP => 2,5-Diamino-6-(5-phospho-D-ribosylamino)pyrimidin-4(3H)-one. GTP + 4 H2O <=> Formate + 2,5-Diamino-6-(5-phospho-D-ribosylamino)pyrimidin-4(3H)-one + 2 Orthophosphate (R00425, EC 3.5.4.25). Catalysed by GTP cyclohydrolase II: ribA (VSX76_03195); 3,4-dihydroxy 2-butanone 4-phosphate synthase / GTP cyclohydrolase II: ribBA (VSX76_11865), ribBA (VSX76_14025).
  7,8-Dihydroneopterin 3'-triphosphate => 6-Pyruvoyltetrahydropterin. 7,8-Dihydroneopterin 3'-triphosphate <=> 6-Pyruvoyltetrahydropterin + Triphosphate (R04286, EC 4.2.3.12). Catalysed by 6-pyruvoyltetrahydropterin/6-carboxytetrahydropterin synthase: queD.
  7,8-Dihydroneopterin => 7,8-Dihydroxanthopterin. 7,8-Dihydroneopterin + Oxygen <=> 7,8-Dihydroxanthopterin + Formate + Glycolaldehyde (R11037, EC 1.13.11.81). Catalysed by 7,8-dihydroneopterin aldolase/epimerase/oxygenase: folB.
  7,8-Dihydroneopterin <=> 7,8-Dihydromonapterin (R11073, EC 5.1.99.8). Catalysed by 7,8-dihydroneopterin aldolase/epimerase/oxygenase: folB.
  7,8-Dihydromonapterin => 5,6,7,8-Tetrahydromonapterin. 5,6,7,8-Tetrahydromonapterin + NADP+ <=> 7,8-Dihydromonapterin + NADPH + H+ (R11019, EC 1.5.1.50). Catalysed by dihydromonapterin reductase / dihydrofolate reductase: VSX76_02945.
  Dihydrofolate <=> Folate. Dihydrofolate + NAD+ <=> Folate + NADH + H+ (R02235, EC 1.5.1.3). Catalysed by dihydrofolate reductase: folA.
  Folate => Tetrahydrofolate. Tetrahydrofolate + 2 NAD+ <=> Folate + 2 NADH + 2 H+ (R00937, EC 1.5.1.3). Catalysed by dihydrofolate reductase: folA.
  Tetrahydrofolate <=> THF-L-glutamate. ATP + Tetrahydrofolate + L-Glutamate <=> ADP + Orthophosphate + THF-L-glutamate (R00942, EC 6.3.2.17). Catalysed by dihydrofolate synthase / folylpolyglutamate synthase: folC.
  Folate => Tetrahydrofolate. Tetrahydrofolate + 2 NADP+ <=> Folate + 2 NADPH + 2 H+ (R00940, EC 1.5.1.3). Catalysed by dihydrofolate reductase: folA.
  Dihydrofolate <=> Folate. Dihydrofolate + NADP+ <=> Folate + NADPH + H+ (R02236, EC 1.5.1.3). Catalysed by dihydrofolate reductase: folA.
  4a-Hydroxytetrahydrobiopterin => Dihydrobiopterin. 4a-Hydroxytetrahydrobiopterin <=> Dihydrobiopterin + H2O (R04734, EC 4.2.1.96). Catalysed by 4a-hydroxytetrahydrobiopterin dehydratase: VSX76_10295.
  7,8-Dihydrobiopterin => Tetrahydrobiopterin. Tetrahydrobiopterin + NADP+ <=> 7,8-Dihydrobiopterin + NADPH + H+ (R11765, EC 1.5.1.3). Catalysed by dihydrofolate reductase: folA.
  Molybdoenzyme molybdenum cofactor => Guanylyl molybdenum cofactor. Molybdoenzyme molybdenum cofactor + GTP <=> Guanylyl molybdenum cofactor + Diphosphate (R11581, EC 2.7.7.77). Catalysed by molybdopterin-guanine dinucleotide biosynthesis protein: mobA (VSX76_06000).
  Molybdoenzyme molybdenum cofactor => Cytidylyl molybdenum cofactor. Molybdoenzyme molybdenum cofactor + CTP <=> Cytidylyl molybdenum cofactor + Diphosphate (R11582, EC 2.7.7.76). Catalysed by molybdenum cofactor cytidylyltransferase: VSX76_03050, VSX76_09430.
  Chorismate => 4-Amino-4-deoxychorismate. Chorismate + L-Glutamine <=> 4-Amino-4-deoxychorismate + L-Glutamate (R01716, EC 2.6.1.85). Catalysed by para-aminobenzoate synthetase component II: VSX76_08350; para-aminobenzoate synthetase component I: pabB (VSX76_16010).
  4-Amino-4-deoxychorismate => 4-Aminobenzoate. 4-Amino-4-deoxychorismate <=> 4-Aminobenzoate + Pyruvate (R05553, EC 4.1.3.38). Catalysed by 4-amino-4-deoxychorismate lyase: pabC (VSX76_09815).
  5,6,7,8-Tetrahydromethanopterin => Tetrahydrosarcinapterin. ATP + 5,6,7,8-Tetrahydromethanopterin + L-Glutamate <=> ADP + Orthophosphate + Tetrahydrosarcinapterin (R09594, EC 6.3.2.33). Catalysed by tetrahydromethanopterin:alpha-L-glutamate ligase: VSX76_15980.
  5-Phospho-alpha-D-ribose 1-diphosphate + 4-Hydroxybenzoate => 4-(beta-D-Ribofuranosyl)phenol 5'-phosphate. 5-Phospho-alpha-D-ribose 1-diphosphate + 4-Hydroxybenzoate <=> 4-(beta-D-Ribofuranosyl)phenol 5'-phosphate + CO2 + Diphosphate (R11102, EC 2.4.2.54). Catalysed by beta-ribofuranosylaminobenzene 5'-phosphate synthase: VSX76_03935.
  THF-polyglutamate <=> THF-polyglutamate. ATP + THF-polyglutamate(n) + L-Glutamate <=> ADP + Orthophosphate + THF-polyglutamate(n+1) (R04241, EC 6.3.2.17). Catalysed by dihydrofolate synthase / folylpolyglutamate synthase: folC.

Modules complete in this genome
  Molybdenum cofactor biosynthesis, GTP => molybdenum cofactor (M00880)
  PreQ1 biosynthesis, GTP => 7-Aminomethyl-7-deazaguanine (M00988)
